phospholipases

Organism: Olea europaea var. sylvestris
Source: Oeuropaea_sylvestrisCyc enzyme list, placed on PMN pathways by enzyme name (computationally predicted pathway/genome database)

Reaction steps:
1. a 1-phosphatidyl-1D-myo-inositol 4,5-bisphosphate + H2O => a 1,2-diacyl-sn-glycerol + D-myo-inositol (1,4,5)-trisphosphate + H+ (EC 3.1.4.11; 3.1.4.11-RXN)
   enzyme: 1-phosphatidylinositol-4,5-bisphosphate phosphodiesterase, encoded by Oeu063294.1, Oeu015858.1, Oeu025161.1, Oeu025160.2, Oeu009716.1, Oeu025638.1, Oeu034564.1
2. a phosphatidylcholine + H2O => phosphocholine + a 1,2-diacyl-sn-glycerol + H+ (EC 3.1.4.3; PHOSPHOLIPASE-C-RXN)
   enzyme: phosphatidylcholine phosphohydrolase, encoded by Oeu037703.1, Oeu009386.1, Oeu036272.1, Oeu041526.1, Oeu041527.1, Oeu032762.1, Oeu032764.1, Oeu047248.1, Oeu025905.1
3. a phosphatidylcholine + H2O => a 1-lysophosphatidylcholine + a fatty acid + H+ (EC 3.1.1.32; PHOSPHOLIPASE-A1-RXN)
   enzyme: phospholipase A1, encoded by Oeu010132.1, Oeu034697.1, Oeu014149.1, Oeu045002.1, Oeu040195.1, Oeu060349.1, Oeu063331.1, Oeu006618.1, Oeu015207.1, Oeu007222.1, Oeu064614.1, Oeu035288.1, Oeu062896.4, Oeu000556.1, Oeu006704.1, Oeu001210.1, Oeu028112.1, Oeu063903.1, Oeu052671.1, Oeu017036.1, Oeu046046.1, Oeu051906.1, Oeu043225.1, Oeu063244.3, Oeu028926.1, Oeu053240.1, Oeu053241.1, Oeu063242.1, Oeu063243.1, Oeu063246.1, Oeu059708.1, Oeu031322.1, Oeu043543.1, Oeu010739.1, Oeu025876.2, Oeu024164.1, Oeu033246.1
4. a phosphatidylcholine + H2O => a 2-lysophosphatidylcholine + a fatty acid + H+ (EC 3.1.1.4; PHOSPHOLIPASE-A2-RXN)
   enzyme: phosphatidylcholine sn-2 acylhydrolase, encoded by Oeu047247.2, Oeu021033.1, Oeu012402.1, Oeu001620.1, Oeu029561.1, Oeu003284.1, Oeu045002.1, Oeu039566.1, Oeu039568.1, Oeu050754.1, Oeu064614.1, Oeu004872.1, Oeu036946.1, Oeu040639.1, Oeu050774.1, Oeu000556.1, Oeu009200.1, Oeu028112.1, Oeu044014.1, Oeu030634.1, Oeu028836.1, Oeu037563.1, Oeu052764.1, Oeu033850.2, Oeu027480.1, Oeu010739.1
5. a phosphatidylcholine + H2O => a phosphatidate + choline + H+ (EC 3.1.4.4; PHOSCHOL-RXN)
   enzyme: phosphatidylcholine cholineesterase, encoded by Oeu042105.1, Oeu031987.1, Oeu029600.1, Oeu026118.1, Oeu007386.1, Oeu062006.2, Oeu024425.1, Oeu024427.1, Oeu025074.1, Oeu057300.1, Oeu023670.1, Oeu033458.1, Oeu039725.3, Oeu041845.1, Oeu058051.1, Oeu021156.1, Oeu045129.1, Oeu045138.7, Oeu045144.1, Oeu026744.1, Oeu056826.1, Oeu043326.3, Oeu012562.1

Genes (97): Oeu063294.1, Oeu015858.1, Oeu025161.1, Oeu025160.2, Oeu009716.1, Oeu025638.1, Oeu034564.1, Oeu037703.1, Oeu009386.1, Oeu036272.1, Oeu041526.1, Oeu041527.1, Oeu032762.1, Oeu032764.1, Oeu047248.1, Oeu025905.1, Oeu010132.1, Oeu034697.1, Oeu014149.1, Oeu045002.1, Oeu040195.1, Oeu060349.1, Oeu063331.1, Oeu006618.1, Oeu015207.1, Oeu007222.1, Oeu064614.1, Oeu035288.1, Oeu062896.4, Oeu000556.1, Oeu006704.1, Oeu001210.1, Oeu028112.1, Oeu063903.1, Oeu052671.1, Oeu017036.1, Oeu046046.1, Oeu051906.1, Oeu043225.1, Oeu063244.3, Oeu028926.1, Oeu053240.1, Oeu053241.1, Oeu063242.1, Oeu063243.1, Oeu063246.1, Oeu059708.1, Oeu031322.1, Oeu043543.1, Oeu010739.1, Oeu025876.2, Oeu024164.1, Oeu033246.1, Oeu047247.2, Oeu021033.1, Oeu012402.1, Oeu001620.1, Oeu029561.1, Oeu003284.1, Oeu039566.1, Oeu039568.1, Oeu050754.1, Oeu004872.1, Oeu036946.1, Oeu040639.1, Oeu050774.1, Oeu009200.1, Oeu044014.1, Oeu030634.1, Oeu028836.1, Oeu037563.1, Oeu052764.1, Oeu033850.2, Oeu027480.1, Oeu042105.1, Oeu031987.1, Oeu029600.1, Oeu026118.1, Oeu007386.1, Oeu062006.2, Oeu024425.1, Oeu024427.1, Oeu025074.1, Oeu057300.1, Oeu023670.1, Oeu033458.1, Oeu039725.3, Oeu041845.1, Oeu058051.1, Oeu021156.1, Oeu045129.1, Oeu045138.7, Oeu045144.1, Oeu026744.1, Oeu056826.1, Oeu043326.3, Oeu012562.1

Identifier: LIPASYN-PWY
Synonyms: phospholipase pathway
Pathway class: Fatty Acid and Lipid Degradation; Metabolic Clusters
Evidence in the reference record: computational

Summary (from the reference record of this pathway):
Phospholipases hydrolyze phospholipids, and are ubiquitous in all organisms. In plants, at least four types of phospholipases have been reported including phospholipase A1 (PLA1), phospholipase A2 (PLA2), phospholipase C (PLC), and phospholipase D (PLD). PLAs are directly implicated in the removal of unusual fatty acids from phospholipids for their integration into triacylglycerol. PLAs are also involved in plant signal transduction, such as responding to auxin stimulation of growth, pathogen and elicitor (reviewed in[PMID 15130548]). PLCs hydrolyze phosphotidylinositol 4,5-bisphosphate (PIP2) to inositol 1,4,5-triphosphate and diacylglycerol, and are thus important in secondary messenger pathways[PMID 11377433]. Broad physiological activities have been postulated for PLDs, including plant responses to abscisic acid, ethylene, wounding, pathogen elicitation, seed germination, water loss, and nodulation[PMID 11706190]. PLA1 and PLA2 specifically hydrolyze the sn-1 and sn-2 acyl ester bond of phospholipids, respectively. In addition to PLA, phospholipase B (PLB) sequentially removes both sn-1 and sn-2 acyl groups of phospholipids.
